Clusters of the STRING functional association network
Organism: Fusarium kuroshium

ERMES complex, and Dynamin-type guanine nucleotide-binding (G) domain: CDV36_016560 (Uncharacterized protein); CDV36_016491 (Uncharacterized protein); CDV36_015838 (Uncharacterized protein); CDV36_015441 (Dynamin-type G domain-containing protein); CDV36_014738 (Uncharacterized protein); MDM34 (Mitochondrial distribution and morphology protein 34); CDV36_013998 (APH domain-containing protein); MMM1 (Maintenance of mitochondrial morphology protein 1); CDV36_012298 (Mitochondrial division protein 1); CDV36_011661 (Uncharacterized protein); CDV36_009309 (Mitochondrial Rho GTPase); MDM12 (Mitochondrial distribution and morphology protein 12); CDV36_008245 (Vacuolar protein sorting-associated protein 1); MDM10 (Mitochondrial distribution and morphology protein 10); CDV36_004089 (Uncharacterized protein); CDV36_002925 (Mitochondrial fission 1 protein)
Mitochondrion outer membrane, and Dynamin-type guanine nucleotide-binding (G) domain: CDV36_015441 (Dynamin-type G domain-containing protein); CDV36_014738 (Uncharacterized protein); MDM34 (Mitochondrial distribution and morphology protein 34); MMM1 (Maintenance of mitochondrial morphology protein 1); CDV36_012298 (Mitochondrial division protein 1); CDV36_009309 (Mitochondrial Rho GTPase); MDM12 (Mitochondrial distribution and morphology protein 12); CDV36_008245 (Vacuolar protein sorting-associated protein 1); MDM10 (Mitochondrial distribution and morphology protein 10); CDV36_004089 (Uncharacterized protein); CDV36_002925 (Mitochondrial fission 1 protein)
Mitochondrion outer membrane, and MMM1 domain: CDV36_015441 (Dynamin-type G domain-containing protein); MDM34 (Mitochondrial distribution and morphology protein 34); MMM1 (Maintenance of mitochondrial morphology protein 1); CDV36_009309 (Mitochondrial Rho GTPase); MDM12 (Mitochondrial distribution and morphology protein 12); MDM10 (Mitochondrial distribution and morphology protein 10)
Dynamin, and Mitochondrial fission: CDV36_014738 (Uncharacterized protein); CDV36_012298 (Mitochondrial division protein 1); CDV36_008245 (Vacuolar protein sorting-associated protein 1); CDV36_004089 (Uncharacterized protein); CDV36_002925 (Mitochondrial fission 1 protein)
Mixed, incl. ERMES complex, and RGS, subdomain 2: CDV36_015532 (Uncharacterized protein); CDV36_014872 (Uncharacterized protein); CDV36_013118 (Uncharacterized protein); CDV36_010798 (Uncharacterized protein); CDV36_010689 (Uncharacterized protein); CDV36_010447 (Uncharacterized protein); CDV36_010184 (Uncharacterized protein); CDV36_009264 (Uncharacterized protein)
Mixed, incl. Phosphatidic acid transfer activity, and N-acylphosphatidylethanolamine metabolic process: CDV36_016470 (Lactamase_B domain-containing protein); CDV36_015117 (AB hydrolase-1 domain-containing protein); CDV36_013711 (F-box domain-containing protein); CDV36_011056 (Uncharacterized protein); CDV36_011009 (Uncharacterized protein); CDV36_009427 (Lactamase_B domain-containing protein); CDV36_008635 (Uncharacterized protein); CDV36_006946 (Amidase domain-containing protein); CDV36_005299 (Amidase domain-containing protein); CDV36_001631 (Sensitive to high expression protein 9, mitochondrial); CDV36_001137 (PRELI/MSF1 domain-containing protein); CDV36_001126 (PRELI/MSF1 domain-containing protein)
Phosphatidic acid transfer activity: CDV36_015117 (AB hydrolase-1 domain-containing protein); CDV36_013711 (F-box domain-containing protein); CDV36_008635 (Uncharacterized protein); CDV36_001137 (PRELI/MSF1 domain-containing protein); CDV36_001126 (PRELI/MSF1 domain-containing protein)
P-type ATPase, transmembrane domain superfamily, and Calcium:proton antiporter activity: CDV36_015927 (Cation_ATPase_N domain-containing protein); CDV36_015609 (Uncharacterized protein); CDV36_015445 (Phospholipid-transporting ATPase); CDV36_015397 (Vacuolar calcium ion transporter); CDV36_015206 (Na_Ca_ex domain-containing protein); CDV36_015123 (SWIRM domain-containing protein); CDV36_014794 (Calcium-transporting ATPase); CDV36_014412 (Calcium-transporting ATPase); CDV36_014463 (Cation_ATPase_N domain-containing protein); CDV36_014290 (Uncharacterized protein); CDV36_014681 (Cation_ATPase_N domain-containing protein); CDV36_013826 (Vacuolar calcium ion transporter); CDV36_013581 (Uncharacterized protein); CDV36_013421 (Uncharacterized protein); CDV36_013409 (Calcium-transporting ATPase); CDV36_013221 (Uncharacterized protein); CDV36_012483 (Zn(2)-C6 fungal-type domain-containing protein); CDV36_011620 (Uncharacterized protein); CDV36_011280 (Cation_ATPase_N domain-containing protein); CDV36_011255 (Cation_ATPase_N domain-containing protein); CDV36_011134 (Calcium-transporting ATPase); CDV36_010480 (Uncharacterized protein); CDV36_009815 (Calcium-transporting ATPase); CDV36_009534 (Cation-transporting ATPase); CDV36_009569 (Calcium-transporting ATPase); CDV36_009464 (Uncharacterized protein); CDV36_008806 (Uncharacterized protein); CDV36_009015 (Calcium-transporting ATPase); CDV36_008687 (Uncharacterized protein); CDV36_008218 (Cation_ATPase_N domain-containing protein); CDV36_008166 (Phospholipid-transporting ATPase); CDV36_007678 (Uncharacterized protein); CDV36_007471 (Phospholipid-transporting ATPase); CDV36_007785 (Uncharacterized protein); CDV36_007240 (Zn(2)-C6 fungal-type domain-containing protein); CDV36_007205 (Uncharacterized protein); CDV36_007462 (Cation_ATPase_N domain-containing protein); CDV36_006828 (Uncharacterized protein); CDV36_006810 (Cation_ATPase_N domain-containing protein); CDV36_007134 (Cation_ATPase_N domain-containing protein); CDV36_006560 (Cupin_2 domain-containing protein); CDV36_006599 (Vacuolar calcium ion transporter); CDV36_006349 (Uncharacterized protein); CDV36_005888 (Phospholipid-transporting ATPase); CDV36_005103 (Calcium-transporting ATPase); CDV36_005052 (Uncharacterized protein); CDV36_004764 (Uncharacterized protein); CDV36_004949 (Peptidase_S8 domain-containing protein); CDV36_004991 (Cation_ATPase_N domain-containing protein); CDV36_003868 (Cation_ATPase_N domain-containing protein); CDV36_003798 (Uncharacterized protein); CDV36_003799 (Phospholipid-transporting ATPase); CDV36_003029 (Uncharacterized protein); CDV36_002552 (Uncharacterized protein); CDV36_002553 (Phospholipid-transporting ATPase); CDV36_002331 (Uncharacterized protein); CDV36_002218 (Uncharacterized protein); CDV36_001708 (Calcium-transporting ATPase); CDV36_001257 (Phospholipid-transporting ATPase); CDV36_000134 (Peptidase_S8 domain-containing protein)
P-type ATPase, transmembrane domain superfamily, and Calcium/proton exchanger: CDV36_015927 (Cation_ATPase_N domain-containing protein); CDV36_015609 (Uncharacterized protein); CDV36_015445 (Phospholipid-transporting ATPase); CDV36_015397 (Vacuolar calcium ion transporter); CDV36_015206 (Na_Ca_ex domain-containing protein); CDV36_015123 (SWIRM domain-containing protein); CDV36_014794 (Calcium-transporting ATPase); CDV36_014412 (Calcium-transporting ATPase); CDV36_014463 (Cation_ATPase_N domain-containing protein); CDV36_014290 (Uncharacterized protein); CDV36_014681 (Cation_ATPase_N domain-containing protein); CDV36_013826 (Vacuolar calcium ion transporter); CDV36_013581 (Uncharacterized protein); CDV36_013421 (Uncharacterized protein); CDV36_013409 (Calcium-transporting ATPase); CDV36_012483 (Zn(2)-C6 fungal-type domain-containing protein); CDV36_011620 (Uncharacterized protein); CDV36_011280 (Cation_ATPase_N domain-containing protein); CDV36_011255 (Cation_ATPase_N domain-containing protein); CDV36_011134 (Calcium-transporting ATPase); CDV36_010480 (Uncharacterized protein); CDV36_009815 (Calcium-transporting ATPase); CDV36_009534 (Cation-transporting ATPase); CDV36_009569 (Calcium-transporting ATPase); CDV36_009464 (Uncharacterized protein); CDV36_008806 (Uncharacterized protein); CDV36_009015 (Calcium-transporting ATPase); CDV36_008687 (Uncharacterized protein); CDV36_008218 (Cation_ATPase_N domain-containing protein); CDV36_008166 (Phospholipid-transporting ATPase); CDV36_007678 (Uncharacterized protein); CDV36_007471 (Phospholipid-transporting ATPase); CDV36_007785 (Uncharacterized protein); CDV36_007205 (Uncharacterized protein); CDV36_007462 (Cation_ATPase_N domain-containing protein); CDV36_006828 (Uncharacterized protein); CDV36_006810 (Cation_ATPase_N domain-containing protein); CDV36_007134 (Cation_ATPase_N domain-containing protein); CDV36_006599 (Vacuolar calcium ion transporter); CDV36_006349 (Uncharacterized protein); CDV36_005888 (Phospholipid-transporting ATPase); CDV36_005103 (Calcium-transporting ATPase); CDV36_005052 (Uncharacterized protein); CDV36_004764 (Uncharacterized protein); CDV36_004991 (Cation_ATPase_N domain-containing protein); CDV36_003868 (Cation_ATPase_N domain-containing protein); CDV36_003798 (Uncharacterized protein); CDV36_003799 (Phospholipid-transporting ATPase); CDV36_003029 (Uncharacterized protein); CDV36_002552 (Uncharacterized protein); CDV36_002553 (Phospholipid-transporting ATPase); CDV36_002331 (Uncharacterized protein); CDV36_002218 (Uncharacterized protein); CDV36_001708 (Calcium-transporting ATPase); CDV36_001257 (Phospholipid-transporting ATPase)
Cation-transporting P-type ATPase, C-terminal, and Calcium/proton exchanger: CDV36_015927 (Cation_ATPase_N domain-containing protein); CDV36_015609 (Uncharacterized protein); CDV36_015397 (Vacuolar calcium ion transporter); CDV36_015206 (Na_Ca_ex domain-containing protein); CDV36_014794 (Calcium-transporting ATPase); CDV36_014412 (Calcium-transporting ATPase); CDV36_014463 (Cation_ATPase_N domain-containing protein); CDV36_014290 (Uncharacterized protein); CDV36_014681 (Cation_ATPase_N domain-containing protein); CDV36_013826 (Vacuolar calcium ion transporter); CDV36_013581 (Uncharacterized protein); CDV36_013421 (Uncharacterized protein); CDV36_013409 (Calcium-transporting ATPase); CDV36_011280 (Cation_ATPase_N domain-containing protein); CDV36_011255 (Cation_ATPase_N domain-containing protein); CDV36_011134 (Calcium-transporting ATPase); CDV36_009815 (Calcium-transporting ATPase); CDV36_009534 (Cation-transporting ATPase); CDV36_009569 (Calcium-transporting ATPase); CDV36_009015 (Calcium-transporting ATPase); CDV36_008218 (Cation_ATPase_N domain-containing protein); CDV36_007785 (Uncharacterized protein); CDV36_007462 (Cation_ATPase_N domain-containing protein); CDV36_006828 (Uncharacterized protein); CDV36_006810 (Cation_ATPase_N domain-containing protein); CDV36_007134 (Cation_ATPase_N domain-containing protein); CDV36_006599 (Vacuolar calcium ion transporter); CDV36_005103 (Calcium-transporting ATPase); CDV36_004991 (Cation_ATPase_N domain-containing protein); CDV36_003029 (Uncharacterized protein); CDV36_002331 (Uncharacterized protein); CDV36_002218 (Uncharacterized protein); CDV36_001708 (Calcium-transporting ATPase)
Cation-transporting P-type ATPase, C-terminal, and Calcium/proton exchanger: CDV36_015927 (Cation_ATPase_N domain-containing protein); CDV36_015609 (Uncharacterized protein); CDV36_015206 (Na_Ca_ex domain-containing protein); CDV36_014794 (Calcium-transporting ATPase); CDV36_014412 (Calcium-transporting ATPase); CDV36_014463 (Cation_ATPase_N domain-containing protein); CDV36_014290 (Uncharacterized protein); CDV36_014681 (Cation_ATPase_N domain-containing protein); CDV36_013581 (Uncharacterized protein); CDV36_013421 (Uncharacterized protein); CDV36_013409 (Calcium-transporting ATPase); CDV36_011280 (Cation_ATPase_N domain-containing protein); CDV36_011255 (Cation_ATPase_N domain-containing protein); CDV36_011134 (Calcium-transporting ATPase); CDV36_009815 (Calcium-transporting ATPase); CDV36_009569 (Calcium-transporting ATPase); CDV36_009015 (Calcium-transporting ATPase); CDV36_008218 (Cation_ATPase_N domain-containing protein); CDV36_007462 (Cation_ATPase_N domain-containing protein); CDV36_007134 (Cation_ATPase_N domain-containing protein); CDV36_006599 (Vacuolar calcium ion transporter); CDV36_005103 (Calcium-transporting ATPase); CDV36_004991 (Cation_ATPase_N domain-containing protein); CDV36_003029 (Uncharacterized protein); CDV36_002331 (Uncharacterized protein); CDV36_001708 (Calcium-transporting ATPase)
Cation-transporting P-type ATPase, C-terminal, and Golgi calcium ion transport: CDV36_015609 (Uncharacterized protein); CDV36_014794 (Calcium-transporting ATPase); CDV36_014412 (Calcium-transporting ATPase); CDV36_014463 (Cation_ATPase_N domain-containing protein); CDV36_014290 (Uncharacterized protein); CDV36_014681 (Cation_ATPase_N domain-containing protein); CDV36_013581 (Uncharacterized protein); CDV36_013421 (Uncharacterized protein); CDV36_013409 (Calcium-transporting ATPase); CDV36_011280 (Cation_ATPase_N domain-containing protein); CDV36_011255 (Cation_ATPase_N domain-containing protein); CDV36_011134 (Calcium-transporting ATPase); CDV36_009815 (Calcium-transporting ATPase); CDV36_009569 (Calcium-transporting ATPase); CDV36_009015 (Calcium-transporting ATPase); CDV36_007462 (Cation_ATPase_N domain-containing protein); CDV36_007134 (Cation_ATPase_N domain-containing protein); CDV36_005103 (Calcium-transporting ATPase); CDV36_004991 (Cation_ATPase_N domain-containing protein); CDV36_003029 (Uncharacterized protein); CDV36_001708 (Calcium-transporting ATPase)
Cation-transporting P-type ATPase, C-terminal: CDV36_014412 (Calcium-transporting ATPase); CDV36_014463 (Cation_ATPase_N domain-containing protein); CDV36_014290 (Uncharacterized protein); CDV36_013581 (Uncharacterized protein); CDV36_013409 (Calcium-transporting ATPase); CDV36_011280 (Cation_ATPase_N domain-containing protein); CDV36_011134 (Calcium-transporting ATPase); CDV36_009569 (Calcium-transporting ATPase); CDV36_009015 (Calcium-transporting ATPase); CDV36_007134 (Cation_ATPase_N domain-containing protein); CDV36_004991 (Cation_ATPase_N domain-containing protein); CDV36_001708 (Calcium-transporting ATPase)
Manganese ion transmembrane transport, and P-type ATPase, subfamily IIB: CDV36_014290 (Uncharacterized protein); CDV36_013581 (Uncharacterized protein); CDV36_013409 (Calcium-transporting ATPase); CDV36_009569 (Calcium-transporting ATPase); CDV36_009015 (Calcium-transporting ATPase); CDV36_007134 (Cation_ATPase_N domain-containing protein)
Haloacid dehalogenase-like hydrolase, and Sodium ion homeostasis: CDV36_015609 (Uncharacterized protein); CDV36_013421 (Uncharacterized protein); CDV36_011255 (Cation_ATPase_N domain-containing protein); CDV36_009815 (Calcium-transporting ATPase); CDV36_007462 (Cation_ATPase_N domain-containing protein)
Set1C/COMPASS complex: CDV36_013590 (WD_REPEATS_REGION domain-containing protein); CDV36_011868 (Uncharacterized protein); CDV36_009387 (WD_REPEATS_REGION domain-containing protein); CDV36_006260 (PH domain-containing protein); CDV36_005357 (B30.2/SPRY domain-containing protein)
Phospholipid translocation, and Choice-of-anchor B domain: CDV36_015445 (Phospholipid-transporting ATPase); CDV36_015123 (SWIRM domain-containing protein); CDV36_011620 (Uncharacterized protein); CDV36_009464 (Uncharacterized protein); CDV36_008806 (Uncharacterized protein); CDV36_008687 (Uncharacterized protein); CDV36_008166 (Phospholipid-transporting ATPase); CDV36_007471 (Phospholipid-transporting ATPase); CDV36_007205 (Uncharacterized protein); CDV36_005888 (Phospholipid-transporting ATPase); CDV36_005052 (Uncharacterized protein); CDV36_004764 (Uncharacterized protein); CDV36_003868 (Cation_ATPase_N domain-containing protein); CDV36_003798 (Uncharacterized protein); CDV36_003799 (Phospholipid-transporting ATPase); CDV36_002552 (Uncharacterized protein); CDV36_002553 (Phospholipid-transporting ATPase); CDV36_001257 (Phospholipid-transporting ATPase)
Phospholipid translocation, and Regulation of protein acetylation: CDV36_015445 (Phospholipid-transporting ATPase); CDV36_015123 (SWIRM domain-containing protein); CDV36_011620 (Uncharacterized protein); CDV36_008687 (Uncharacterized protein); CDV36_008166 (Phospholipid-transporting ATPase); CDV36_007471 (Phospholipid-transporting ATPase); CDV36_005888 (Phospholipid-transporting ATPase); CDV36_005052 (Uncharacterized protein); CDV36_003798 (Uncharacterized protein); CDV36_003799 (Phospholipid-transporting ATPase); CDV36_002552 (Uncharacterized protein); CDV36_002553 (Phospholipid-transporting ATPase); CDV36_001257 (Phospholipid-transporting ATPase)
P-type ATPase, N-terminal, and LEM3 (ligand-effect modulator 3) family / CDC50 family: CDV36_008687 (Uncharacterized protein); CDV36_008166 (Phospholipid-transporting ATPase); CDV36_007471 (Phospholipid-transporting ATPase); CDV36_005888 (Phospholipid-transporting ATPase); CDV36_003799 (Phospholipid-transporting ATPase); CDV36_002552 (Uncharacterized protein)
Calcium:proton antiporter activity, and F-box-like: CDV36_014297 (F-box domain-containing protein); CDV36_003744 (Uncharacterized protein); CDV36_004138 (Zn(2)-C6 fungal-type domain-containing protein); CDV36_003233 (Uncharacterized protein); CDV36_001361 (Zn(2)-C6 fungal-type domain-containing protein)
Cation/H+ exchanger, and Cation transport protein: CDV36_016552 (Uncharacterized protein); CDV36_016528 (Na_H_Exchanger domain-containing protein); CDV36_016507 (Nha1_C domain-containing protein); CDV36_015328 (Na_H_Exchanger domain-containing protein); CDV36_014905 (Uncharacterized protein); CDV36_014868 (Potassium transport protein); CDV36_014818 (Uncharacterized protein); CDV36_014693 (Uncharacterized protein); CDV36_014682 (Na_H_Exchanger domain-containing protein); CDV36_013015 (Na_H_Exchanger domain-containing protein); CDV36_010471 (Sodium/hydrogen exchanger); CDV36_009246 (Na_H_Exchanger domain-containing protein); CDV36_008105 (Na_H_Exchanger domain-containing protein); CDV36_005701 (Uncharacterized protein); CDV36_005735 (Uncharacterized protein); CDV36_005793 (Uncharacterized protein); CDV36_004581 (Uncharacterized protein); CDV36_004582 (Uncharacterized protein); CDV36_004129 (Uncharacterized protein); CDV36_002148 (Na_H_Exchanger domain-containing protein); CDV36_000840 (Uncharacterized protein); CDV36_000748 (Mechanosensitive ion channel protein); CDV36_000724 (Mechanosensitive ion channel protein); CDV36_000417 (Na_H_Exchanger domain-containing protein)
Cellular potassium ion homeostasis, and Potassium:proton antiporter activity: CDV36_016552 (Uncharacterized protein); CDV36_016528 (Na_H_Exchanger domain-containing protein); CDV36_016507 (Nha1_C domain-containing protein); CDV36_015328 (Na_H_Exchanger domain-containing protein); CDV36_014868 (Potassium transport protein); CDV36_014818 (Uncharacterized protein); CDV36_014682 (Na_H_Exchanger domain-containing protein); CDV36_013015 (Na_H_Exchanger domain-containing protein); CDV36_008105 (Na_H_Exchanger domain-containing protein); CDV36_005793 (Uncharacterized protein); CDV36_004581 (Uncharacterized protein); CDV36_004582 (Uncharacterized protein); CDV36_004129 (Uncharacterized protein); CDV36_000840 (Uncharacterized protein); CDV36_000748 (Mechanosensitive ion channel protein); CDV36_000724 (Mechanosensitive ion channel protein); CDV36_000417 (Na_H_Exchanger domain-containing protein)
Cellular potassium ion homeostasis: CDV36_016528 (Na_H_Exchanger domain-containing protein); CDV36_016507 (Nha1_C domain-containing protein); CDV36_014868 (Potassium transport protein); CDV36_014818 (Uncharacterized protein); CDV36_005793 (Uncharacterized protein); CDV36_004581 (Uncharacterized protein); CDV36_004582 (Uncharacterized protein)
Sodium/hydrogen exchanger family, and Mechanosensitive ion channel: CDV36_015328 (Na_H_Exchanger domain-containing protein); CDV36_014682 (Na_H_Exchanger domain-containing protein); CDV36_013015 (Na_H_Exchanger domain-containing protein); CDV36_008105 (Na_H_Exchanger domain-containing protein); CDV36_004129 (Uncharacterized protein); CDV36_000748 (Mechanosensitive ion channel protein); CDV36_000724 (Mechanosensitive ion channel protein)
eNOS activation, and Calcium:proton antiporter activity: CDV36_015365 (Zn(2)-C6 fungal-type domain-containing protein); CDV36_012474 (Zn(2)-C6 fungal-type domain-containing protein); CDV36_012354 (F-box domain-containing protein); CDV36_004295 (Uncharacterized protein); CDV36_002817 (F-box domain-containing protein); CDV36_001175 (Uncharacterized protein)
Amino acid permease/ SLC12A domain, and NDT80 / PhoG like DNA-binding  family: CDV36_015859 (AA_permease domain-containing protein); CDV36_015053 (Uncharacterized protein); CDV36_014503 (AA_permease domain-containing protein); CDV36_014596 (AA_permease domain-containing protein); CDV36_013693 (AA_permease domain-containing protein); CDV36_013600 (AA_permease domain-containing protein); CDV36_013955 (AA_permease domain-containing protein); CDV36_013868 (AA_permease domain-containing protein); CDV36_012810 (MFS domain-containing protein); CDV36_012478 (AA_permease domain-containing protein); CDV36_012808 (Zn(2)-C6 fungal-type domain-containing protein); CDV36_012180 (AA_permease domain-containing protein); CDV36_011930 (NDT80 domain-containing protein); CDV36_011714 (AA_permease domain-containing protein); CDV36_011928 (Glyco_hydro_3 domain-containing protein); CDV36_011420 (NDT80 domain-containing protein); CDV36_011415 (AA_permease domain-containing protein); CDV36_011371 (N-acetyltransferase domain-containing protein); CDV36_011045 (Amino-acid permease inda1); CDV36_010636 (Uncharacterized protein); CDV36_010736 (AA_permease domain-containing protein); CDV36_010475 (Uncharacterized protein); CDV36_010504 (AA_permease domain-containing protein); CDV36_009951 (AA_permease domain-containing protein); CDV36_009859 (Uncharacterized protein); CDV36_009454 (AA_permease domain-containing protein); CDV36_008792 (AA_permease domain-containing protein); CDV36_008231 (AA_permease domain-containing protein); CDV36_008399 (AA_permease domain-containing protein); CDV36_007974 (Uncharacterized protein); CDV36_007903 (AA_permease domain-containing protein); CDV36_008024 (AA_permease domain-containing protein); CDV36_007781 (AA_permease domain-containing protein); CDV36_007054 (AA_permease domain-containing protein); CDV36_006511 (AA_permease domain-containing protein); CDV36_005896 (Pirin domain-containing protein); CDV36_006055 (AA_permease domain-containing protein); CDV36_005258 (AA_permease domain-containing protein); CDV36_004576 (AA_permease domain-containing protein); CDV36_004476 (AA_permease domain-containing protein); CDV36_004742 (AA_permease domain-containing protein); CDV36_004322 (Uncharacterized protein); CDV36_004456 (AA_permease domain-containing protein); CDV36_004388 (AA_permease domain-containing protein); CDV36_003731 (AA_permease domain-containing protein); CDV36_003235 (AA_permease domain-containing protein); CDV36_002040 (AA_permease domain-containing protein); CDV36_001864 (AA_permease domain-containing protein); CDV36_001399 (Uncharacterized protein); CDV36_001374 (AA_permease domain-containing protein); CDV36_000580 (Amino-acid permease inda1); CDV36_000356 (Uncharacterized protein); CDV36_000577 (AA_permease domain-containing protein); CDV36_000075 (Uncharacterized protein); CDV36_000071 (AA_permease domain-containing protein); CDV36_000024 (Amino-acid permease inda1)
Amino acid permease/ SLC12A domain, and NDT80 / PhoG like DNA-binding  family: CDV36_015859 (AA_permease domain-containing protein); CDV36_014503 (AA_permease domain-containing protein); CDV36_014596 (AA_permease domain-containing protein); CDV36_013693 (AA_permease domain-containing protein); CDV36_013600 (AA_permease domain-containing protein); CDV36_013955 (AA_permease domain-containing protein); CDV36_013868 (AA_permease domain-containing protein); CDV36_012810 (MFS domain-containing protein); CDV36_012478 (AA_permease domain-containing protein); CDV36_012808 (Zn(2)-C6 fungal-type domain-containing protein); CDV36_012180 (AA_permease domain-containing protein); CDV36_011930 (NDT80 domain-containing protein); CDV36_011714 (AA_permease domain-containing protein); CDV36_011928 (Glyco_hydro_3 domain-containing protein); CDV36_011420 (NDT80 domain-containing protein); CDV36_011415 (AA_permease domain-containing protein); CDV36_011371 (N-acetyltransferase domain-containing protein); CDV36_011045 (Amino-acid permease inda1); CDV36_010736 (AA_permease domain-containing protein); CDV36_010475 (Uncharacterized protein); CDV36_010504 (AA_permease domain-containing protein); CDV36_009951 (AA_permease domain-containing protein); CDV36_009454 (AA_permease domain-containing protein); CDV36_008792 (AA_permease domain-containing protein); CDV36_008231 (AA_permease domain-containing protein); CDV36_008399 (AA_permease domain-containing protein); CDV36_007974 (Uncharacterized protein); CDV36_007903 (AA_permease domain-containing protein); CDV36_008024 (AA_permease domain-containing protein); CDV36_007781 (AA_permease domain-containing protein); CDV36_007054 (AA_permease domain-containing protein); CDV36_006511 (AA_permease domain-containing protein); CDV36_006055 (AA_permease domain-containing protein); CDV36_005258 (AA_permease domain-containing protein); CDV36_004576 (AA_permease domain-containing protein); CDV36_004476 (AA_permease domain-containing protein); CDV36_004742 (AA_permease domain-containing protein); CDV36_004322 (Uncharacterized protein); CDV36_004456 (AA_permease domain-containing protein); CDV36_004388 (AA_permease domain-containing protein); CDV36_003731 (AA_permease domain-containing protein); CDV36_003235 (AA_permease domain-containing protein); CDV36_002040 (AA_permease domain-containing protein); CDV36_001864 (AA_permease domain-containing protein); CDV36_001374 (AA_permease domain-containing protein); CDV36_000580 (Amino-acid permease inda1); CDV36_000356 (Uncharacterized protein); CDV36_000577 (AA_permease domain-containing protein); CDV36_000075 (Uncharacterized protein); CDV36_000071 (AA_permease domain-containing protein); CDV36_000024 (Amino-acid permease inda1)
